Protein glycosylation in Cuscuta australis

Class: Protein modification. Proteins placed by automatic annotation (unreviewed entries).

Member: alpha-1,3-mannosyl-glycoprotein 2-beta-N-acetylglucosaminyltransferase (EC 2.4.1.101). Genes: DM860_009074 (A0A328D7S8)
  N(4)-(alpha-D-Man-(1->3)-[alpha-D-Man-(1->3)-[alpha-D-Man-(1->6)]-alpha-D-Man-(1->6)]-beta-D-Man-(1->4)-beta-D-GlcNAc-(1->4)-beta-D-GlcNAc)-L-asparaginyl-[protein] (N-glucan mannose isomer 5A1,2) + UDP-N-acetyl-alpha-D-glucosamine = N(4)-{beta-D-GlcNAc-(1->2)-alpha-D-Man-(1->3)-[alpha-D-Man-(1->3)-[alpha-D-Man-(1->6)]-alpha-D-Man-(1->6)]-beta-D-Man-(1->4)-beta-D-GlcNAc-(1->4)-beta-D-GlcNAc}-L-asparaginyl-[protein] + UDP + H(+) [RHEA:11456]
Member: alpha-1,6-mannosyl-glycoprotein 2-beta-N-acetylglucosaminyltransferase (EC 2.4.1.143). Genes: DM860_009059 (A0A328D7W7)
  an N(4)-{beta-D-GlcNAc-(1->2)-alpha-D-Man-(1->3)-[alpha-D-Man-(1->6)]-beta-D-Man-(1->4)-beta-D-GlcNAc-(1->4)-beta-D-GlcNAc}-L-asparaginyl-[protein] + UDP-N-acetyl-alpha-D-glucosamine = N(4)-{beta-D-GlcNAc-(1->2)-alpha-D-Man-(1->3)-[beta-D-GlcNAc-(1->2)-alpha-D-Man-(1->6)]-beta-D-Man-(1->4)-beta-D-GlcNAc-(1->4)-beta-D-GlcNAc}-L-asparaginyl-[protein] + UDP + H(+) [RHEA:12941]
Member: UDP-N-acetylglucosamine--dolichyl-phosphate N-acetylglucosaminephosphotransferase (EC 2.7.8.15). Genes: DM860_010572 (A0A328E1H8)
  a di-trans,poly-cis-dolichyl phosphate + UDP-N-acetyl-alpha-D-glucosamine = an N-acetyl-alpha-D-glucosaminyl-diphospho-di-trans,poly-cis-dolichol + UMP [RHEA:13289]
Member: magnesium chelatase (EC 6.6.1.1). Genes: DM860_003517 (A0A328DJI7)
  protoporphyrin IX + Mg(2+) + ATP + H2O = Mg-protoporphyrin IX + ADP + phosphate + 3 H(+) [RHEA:13961]
Member: dolichyl-phosphate beta-D-mannosyltransferase (EC 2.4.1.83). Genes: DM860_012148 (A0A328D9F1)
  a di-trans,poly-cis-dolichyl phosphate + GDP-alpha-D-mannose = a di-trans,poly-cis-dolichyl beta-D-mannosyl phosphate + GDP [RHEA:21184]
Member: dolichyl-diphosphooligosaccharide--protein glycotransferase (EC 2.4.99.18). Genes: DM860_004102 (A0A328CX24), DM860_008905 (A0A328DCV2)
  a di-trans,poly-cis-dolichyl diphosphooligosaccharide + L-asparaginyl-[protein] = N(4)-(oligosaccharide-(1->4)-N-acetyl-beta-D-glucosaminyl-(1->4)-N-acetyl-beta-D-glucosaminyl)-L-asparaginyl-[protein] + a di-trans,poly-cis-dolichyl diphosphate + H(+) [RHEA:22980]
Member: GDP-Man:Man1GlcNAc2-PP-dolichol alpha-1,3-mannosyltransferase (EC 2.4.1.132); GDP-Man:Man2GlcNAc2-PP-dolichol alpha-1,6-mannosyltransferase (EC 2.4.1.257). Genes: DM860_002590 (A0A328CYS4)
  a beta-D-Man-(1->4)-beta-D-GlcNAc-(1->4)-alpha-D-GlcNAc-diphospho-di-trans,poly-cis-dolichol + GDP-alpha-D-mannose = an alpha-D-Man-(1->3)-beta-D-Man-(1->4)-beta-D-GlcNAc-(1->4)-alpha-D-GlcNAc-diphospho-di-trans,poly-cis-dolichol + GDP + H(+) [RHEA:29515]
  an alpha-D-Man-(1->3)-beta-D-Man-(1->4)-beta-D-GlcNAc-(1->4)-alpha-D-GlcNAc-diphospho-di-trans,poly-cis-dolichol + GDP-alpha-D-mannose = an alpha-D-Man-(1->3)-[alpha-D-Man-(1->6)]-beta-D-Man-(1->4)-beta-D-GlcNAc-(1->4)-alpha-D-GlcNAc-diphospho-di-trans,poly-cis-dolichol + GDP + H(+) [RHEA:29519]
Member: GDP-Man:Man3GlcNAc2-PP-dolichol alpha-1,2-mannosyltransferase (EC 2.4.1.131). Genes: DM860_003228 (A0A328D1S4)
  an alpha-D-Man-(1->3)-[alpha-D-Man-(1->6)]-beta-D-Man-(1->4)-beta-D-GlcNAc-(1->4)-alpha-D-GlcNAc-diphospho-di-trans,poly-cis-dolichol + 2 GDP-alpha-D-mannose = an alpha-D-Man-(1->2)-alpha-D-Man-(1->2)-alpha-D-Man-(1->3)-[alpha-D-Man-(1->6)]-beta-D-Man-(1->4)-beta-D-GlcNAc-(1->4)-alpha-D-GlcNAc-diphospho-di-trans,poly-cis-dolichol + 2 GDP + 2 H(+) [RHEA:29523]
Member: dolichyl-P-Man:Man7GlcNAc2-PP-dolichol alpha-1,6-mannosyltransferase (EC 2.4.1.260). Genes: DM860_016628 (A0A328DKB8)
  an alpha-D-Man-(1->2)-alpha-D-Man-(1->2)-alpha-D-Man-(1->3)-[alpha-D-Man-(1->2)-alpha-D-Man-(1->3)-alpha-D-Man-(1->6)]-beta-D-Man-(1->4)-beta-D-GlcNAc-(1->4)-alpha-D-GlcNAc-diphospho-di-trans,poly-cis-dolichol + a di-trans,poly-cis-dolichyl beta-D-mannosyl phosphate = an alpha-D-Man-(1->2)-alpha-D-Man-(1->2)-alpha-D-Man-(1->3)-[alpha-D-Man-(1->2)-alpha-D-Man-(1->3)-[alpha-D-Man-(1->6)]-alpha-D-Man-(1->6)]-beta-D-Man-(1->4)-beta-D-GlcNAc-(1->4)-alpha-D-GlcNAc-diphospho-di-trans,poly-cis-dolichol + a di-trans,poly-cis-dolichyl phosphate + H(+) [RHEA:29535]
Member: ditrans,polycis-polyprenyl diphosphate synthase [(2E,6E)-farnesyl diphosphate specific] (EC 2.5.1.87). Genes: DM860_012790 (A0A328DUF6)
  n isopentenyl diphosphate + (2E,6E)-farnesyl diphosphate = a di-trans,poly-cis-polyprenyl diphosphate + n diphosphate [RHEA:53008]
Other members. Genes: DM860_000359 (A0A328CWE1), DM860_000459 (A0A328CWM5), DM860_015233 (A0A328CZH6), DM860_002858 (A0A328D0Q1), DM860_011522 (A0A328D0Q3), DM860_002586 (A0A328D1V5), DM860_002853 (A0A328D2L3), DM860_002851 (A0A328D4D7), DM860_013042 (A0A328D6A0), DM860_003206 (A0A328D6X0), DM860_009014 (A0A328D7M4), DM860_009799 (A0A328DB32), DM860_011971 (A0A328DCE7), DM860_014215 (A0A328DDT6), DM860_009376 (A0A328DF88), DM860_003516 (A0A328DGA3), DM860_003373 (A0A328DGE8), DM860_003445 (A0A328DGR5), DM860_015367 (A0A328DLA8), DM860_004863 (A0A328DLV1), DM860_005841 (A0A328DRU8), DM860_015086 (A0A328DTP8), DM860_011221 (A0A328DTV4), DM860_015087 (A0A328DUR6), DM860_002178 (A0A328DVY1), DM860_008020 (A0A328DYN5), DM860_012944 (A0A328DZ85), DM860_007923 (A0A328E0U1), DM860_015948 (A0A328E304), DM860_007293 (A0A328E4Q8), DM860_006912 (A0A328E6Q4), DM860_007042 (A0A328E728), DM860_004458 (A0A328E7W8), DM860_001535 (A0A328E947), DM860_006935 (A0A328E9N4), DM860_013681 (A0A328EA81)
